L-histidine biosynthesis

Organism: Zea mays B97
Source: MaizeGDB_E2P2_B97 E2P2 pathway table (computationally predicted pathway/genome database)

Identifier: HISTSYN-PWY
Pathway class: L-histidine Biosynthesis
Linked pathways: 5-amino-1-(5-phospho-D-ribosyl)imidazole-4-carboxamide -> Inosine-5'-phosphate Biosynthesis; 5-phospho-α-D-ribose 1-diphosphate -> PRPP biosynthesis
Evidence in the reference record: experimental

Summary (from the reference record of this pathway):
The pathway in plants is essentially the same as that operating in microorganisms. However, there are a few noteworthy differences between the plant enzymes and the microbial enzymes: 1) the second and third steps are catalyzed by a single bifunctional enzyme in plants. 2) the fifth step, conversion of phosphoribulosylformimino-AICAR-phosphate (BBM III) to D-erythro-1-(imidazol-4-yl)-glycerol 3-phosphate (IGP) and 5-amino-1-(5-phospho-D-ribosyl)imidazole-4-carboxamide (AICAR), requires two catalytic functions, including the transfer of an amide from L-glutamine, and a cyclization reaction. In prokaryotes, these two catalytic activities are encoded by two genes whose proteins form a complex. In yeast and plants, this conversion is catalyzed by a bifunctional enzyme. 3) like the yeast enzyme but unlike the E. coli enzyme, the plant imidazoleglycerol-phosphate dehydratase is a monofunctional enzyme lacking the histidinol phosphatase activity. In all organisms operating the pathway, the enzyme catalyzing the first step is feedback-inhibited by L-histidine. In plants, the entire pathway is located inside the chloroplast. Plant histidine biosynthesis has been recently reviewed in [PMID 16547652]. The overall level of histidine present in Arabidopsis plants seems to be controlled by the activity of the first enzyme in the pathway because overexpression of either AT1G58080 or AT1G09795 increases the total free histidine content measured in the rosette leaves of Arabidopsis plants. Meanwhile, overexpression of seven downstream genes in the pathway fails to increase the histidine levels [PMID 19486323].

Reactions in order:
1. ATP + 5-phospho-α-D-ribose 1-diphosphate <=> 1-(5-phospho-β-D-ribosyl)-ATP + diphosphate (EC 2.4.2.17; ATPPHOSPHORIBOSYLTRANS-RXN)
   enzyme: ATP phosphoribosyltransferase, encoded by Zm00018ab332000
2. 1-(5-phospho-β-D-ribosyl)-ATP + H2O => 1-(5-phospho-β-D-ribosyl)-AMP + diphosphate + H+ (EC 3.6.1.31; HISTPRATPHYD-RXN)
   enzyme: phosphoribosyl-ATP diphosphatase, encoded by Zm00018ab348800
3. 1-(5-phospho-β-D-ribosyl)-AMP + H2O => 1-(5-phospho-β-D-ribosyl)-5-[(5-phosphoribosylamino)methylideneamino]imidazole-4-carboxamide (EC 3.5.4.19; HISTCYCLOHYD-RXN)
   enzyme: phosphoribosyl-AMP cyclohydrolase, encoded by Zm00018ab348800
4. 1-(5-phospho-β-D-ribosyl)-5-[(5-phosphoribosylamino)methylideneamino]imidazole-4-carboxamide => phosphoribulosylformimino-AICAR-phosphate (EC 5.3.1.16; PRIBFAICARPISOM-RXN)
   enzyme: 1-(5-phosphoribosyl)-5-[(5-phosphoribosylamino)methylideneamino]imidazole-4-carboxamide isomerase, encoded by Zm00018ab021130, Zm00018ab301310
5. phosphoribulosylformimino-AICAR-phosphate + L-glutamine => H+ + L-glutamate + D-erythro-1-(imidazol-4-yl)-glycerol 3-phosphate + 5-amino-1-(5-phospho-D-ribosyl)imidazole-4-carboxamide (EC 4.3.2.10; GLUTAMIDOTRANS-RXN)
   no enzyme is linked to this step in the database
6. D-erythro-1-(imidazol-4-yl)-glycerol 3-phosphate => 3-(imidazol-4-yl)-2-oxopropyl phosphate + H2O (EC 4.2.1.19; IMIDPHOSDEHYD-RXN)
   enzyme: imidazoleglycerol-phosphate dehydratase, encoded by Zm00018ab072510
7. 3-(imidazol-4-yl)-2-oxopropyl phosphate + L-glutamate <=> L-histidinol phosphate + 2-oxoglutarate (EC 2.6.1.9; HISTAMINOTRANS-RXN)
   enzyme: histidinol-phosphate transaminase, encoded by Zm00018ab262280
8. L-histidinol phosphate + H2O => histidinol + phosphate (EC 3.1.3.15; HISTIDPHOS-RXN; location: periplasm (sensu Gram-negative Bacteria), cytosol)
   enzyme: histidinol-phosphatase, encoded by Zm00018ab349390
9. histidinol + NAD+ <=> H+ + histidinal + NADH (EC 1.1.1.23; HISTOLDEHYD-RXN)
   no enzyme is linked to this step in the database
10. histidinal + NAD+ + H2O => 2 H+ + L-histidine + NADH (EC 1.1.1.23; HISTALDEHYD-RXN)
   no enzyme is linked to this step in the database

Genes (7): Zm00018ab332000, Zm00018ab348800, Zm00018ab021130, Zm00018ab301310, Zm00018ab072510, Zm00018ab262280, Zm00018ab349390
